D-ribose degradation in Gluconacetobacter diazotrophicus PA1 5

Class: Carbohydrate metabolism. Proteins placed by automatic annotation (unreviewed entries).

Sub-pathway: D-ribose 5-phosphate from beta-D-ribopyranose
Step 2 of 2: ribokinase (EC 2.7.1.15). Genes: rbsK (GDI3163, A9H0C5)
  D-ribose + ATP = D-ribose 5-phosphate + ADP + H(+) [RHEA:13697]
